Bacterial secretion system - Candidatus Thiothrix putei
KEGG pathway tput03070
Organism: Candidatus Thiothrix putei (Prokaryotes > Bacteria > other Gammaproteobacteria > Thiothrix)
Genes are placed on KEGG's reference pathway by orthology. The organism may not use every step.
Only part of this genome's gene assignments is listed here.
Class: Environmental Information Processing > Membrane transport

Genes
- gspC (QJT81_00195): general secretion pathway protein C [K02452]
- gspD (QJT81_08090): general secretion pathway protein D [K02453]
- gspD (QJT81_19255): general secretion pathway protein D [K02453]
- gspE (QJT81_08085): general secretion pathway protein E [K02454; EC 7.4.2.8]
- gspE (QJT81_18365): general secretion pathway protein E [K02454; EC 7.4.2.8]
- gspG (QJT81_18355): general secretion pathway protein G [K02456]
- gspG (QJT81_19510): general secretion pathway protein G [K02456]
- QJT81_02485: type II secretion system protein M [K02462]
- secA (QJT81_06800): preprotein translocase subunit SecA [K03070; EC 7.4.2.8]
- secB (QJT81_01410): preprotein translocase subunit SecB [K03071]
- secE (QJT81_18700): preprotein translocase subunit SecE [K03073]
- secF (QJT81_15835): preprotein translocase subunit SecF [K03074]
- secG (QJT81_16790): preprotein translocase subunit SecG [K03075]
- secY (QJT81_18535): preprotein translocase subunit SecY [K03076]
- ffh (QJT81_06840): signal recognition particle subunit SRP54 [K03106; EC 3.6.5.4]
- ftsY (QJT81_05060): fused signal recognition particle receptor [K03110]
- tatA (QJT81_03780): sec-independent protein translocase protein TatA [K03116]
- tatB (QJT81_03775): sec-independent protein translocase protein TatB [K03117]
- tatC (QJT81_03770): sec-independent protein translocase protein TatC [K03118]
- yajC (QJT81_15825): preprotein translocase subunit YajC [K03210]
- yidC (QJT81_00545): YidC/Oxa1 family membrane protein insertase [K03217]
- sctJ (QJT81_05455): type III secretion protein J [K03222]
- sctL (QJT81_05370): type III secretion protein L [K03223]
- sctN (QJT81_05380): ATP synthase in type III secretion protein N [K03224; EC 7.4.2.8]
- sctR (QJT81_05410): type III secretion protein R [K03226]
- sctS (QJT81_05405): type III secretion protein S [K03227]
- sctT (QJT81_05400): type III secretion protein T [K03228]
- sctV (QJT81_05385): type III secretion protein V [K03230]
